Sme2.5_00146.1_g00017.1 targets (part 1 of 7)
Solanum melongena, PlantRegMap

Method: promoter scan with the factor's binding motif, no further support

Genes with the motif in their promoter (8161):
Sme2.5_00001.1_g00004.1, Sme2.5_00001.1_g00005.1, Sme2.5_00001.1_g00006.1, Sme2.5_00001.1_g00009.1, Sme2.5_00001.1_g00011.1, Sme2.5_00001.1_g00013.1, Sme2.5_00001.1_g00015.1, Sme2.5_00001.1_g00022.1, Sme2.5_00001.1_g00023.1, Sme2.5_00001.1_g00029.1, Sme2.5_00001.1_g00030.1, Sme2.5_00001.1_g00031.1, Sme2.5_00001.1_g00037.1, Sme2.5_00001.1_g00047.1, Sme2.5_00001.1_g00048.1, Sme2.5_00001.1_g00050.1, Sme2.5_00002.1_g00003.1, Sme2.5_00002.1_g00004.1, Sme2.5_00002.1_g00006.1, Sme2.5_00002.1_g00007.1, Sme2.5_00002.1_g00010.1, Sme2.5_00002.1_g00011.1, Sme2.5_00002.1_g00012.1, Sme2.5_00002.1_g00013.1, Sme2.5_00002.1_g00017.1,
Sme2.5_00002.1_g00018.1, Sme2.5_00002.1_g00019.1, Sme2.5_00002.1_g00020.1, Sme2.5_00002.1_g00021.1, Sme2.5_00002.1_g00027.1, Sme2.5_00002.1_g00030.1, Sme2.5_00002.1_g00037.1, Sme2.5_00002.1_g00044.1, Sme2.5_00002.1_g00046.1, Sme2.5_00003.1_g00004.1, Sme2.5_00003.1_g00009.1, Sme2.5_00003.1_g00010.1, Sme2.5_00003.1_g00015.1, Sme2.5_00003.1_g00020.1, Sme2.5_00003.1_g00021.1, Sme2.5_00003.1_g00023.1, Sme2.5_00003.1_g00024.1, Sme2.5_00003.1_g00028.1, Sme2.5_00003.1_g00029.1, Sme2.5_00003.1_g00032.1, Sme2.5_00003.1_g00034.1, Sme2.5_00003.1_g00036.1, Sme2.5_00003.1_g00037.1, Sme2.5_00003.1_g00042.1, Sme2.5_00003.1_g00043.1,
Sme2.5_00003.1_g00046.1, Sme2.5_00003.1_g00050.1, Sme2.5_00003.1_g00054.1, Sme2.5_00003.1_g00060.1, Sme2.5_00004.1_g00003.1, Sme2.5_00004.1_g00011.1, Sme2.5_00004.1_g00013.1, Sme2.5_00004.1_g00026.1, Sme2.5_00004.1_g00028.1, Sme2.5_00004.1_g00031.1, Sme2.5_00005.1_g00003.1, Sme2.5_00005.1_g00011.1, Sme2.5_00005.1_g00016.1, Sme2.5_00005.1_g00018.1, Sme2.5_00005.1_g00027.1, Sme2.5_00005.1_g00030.1, Sme2.5_00006.1_g00011.1, Sme2.5_00006.1_g00012.1, Sme2.5_00006.1_g00015.1, Sme2.5_00006.1_g00019.1, Sme2.5_00006.1_g00020.1, Sme2.5_00006.1_g00025.1, Sme2.5_00006.1_g00027.1, Sme2.5_00006.1_g00031.1, Sme2.5_00006.1_g00032.1,
Sme2.5_00006.1_g00037.1, Sme2.5_00006.1_g00044.1, Sme2.5_00006.1_g00045.1, Sme2.5_00006.1_g00046.1, Sme2.5_00007.1_g00001.1, Sme2.5_00007.1_g00010.1, Sme2.5_00007.1_g00011.1, Sme2.5_00007.1_g00019.1, Sme2.5_00007.1_g00028.1, Sme2.5_00008.1_g00002.1, Sme2.5_00008.1_g00004.1, Sme2.5_00008.1_g00007.1, Sme2.5_00008.1_g00010.1, Sme2.5_00008.1_g00012.1, Sme2.5_00008.1_g00015.1, Sme2.5_00008.1_g00020.1, Sme2.5_00008.1_g00021.1, Sme2.5_00008.1_g00022.1, Sme2.5_00008.1_g00023.1, Sme2.5_00008.1_g00027.1, Sme2.5_00008.1_g00028.1, Sme2.5_00008.1_g00030.1, Sme2.5_00008.1_g00035.1, Sme2.5_00008.1_g00036.1, Sme2.5_00009.1_g00013.1,
Sme2.5_00009.1_g00017.1, Sme2.5_00009.1_g00026.1, Sme2.5_00009.1_g00029.1, Sme2.5_00009.1_g00036.1, Sme2.5_00009.1_g00039.1, Sme2.5_00009.1_g00042.1, Sme2.5_00009.1_g00044.1, Sme2.5_00009.1_g00045.1, Sme2.5_00009.1_g00047.1, Sme2.5_00010.1_g00004.1, Sme2.5_00010.1_g00007.1, Sme2.5_00010.1_g00008.1, Sme2.5_00010.1_g00010.1, Sme2.5_00010.1_g00019.1, Sme2.5_00010.1_g00024.1, Sme2.5_00010.1_g00025.1, Sme2.5_00010.1_g00026.1, Sme2.5_00010.1_g00034.1, Sme2.5_00011.1_g00006.1, Sme2.5_00011.1_g00016.1, Sme2.5_00011.1_g00017.1, Sme2.5_00011.1_g00018.1, Sme2.5_00011.1_g00023.1, Sme2.5_00011.1_g00026.1, Sme2.5_00011.1_g00027.1,
Sme2.5_00011.1_g00029.1, Sme2.5_00011.1_g00036.1, Sme2.5_00012.1_g00006.1, Sme2.5_00013.1_g00001.1, Sme2.5_00013.1_g00022.1, Sme2.5_00013.1_g00025.1, Sme2.5_00013.1_g00034.1, Sme2.5_00013.1_g00040.1, Sme2.5_00014.1_g00002.1, Sme2.5_00014.1_g00005.1, Sme2.5_00014.1_g00007.1, Sme2.5_00014.1_g00017.1, Sme2.5_00014.1_g00019.1, Sme2.5_00014.1_g00033.1, Sme2.5_00014.1_g00039.1, Sme2.5_00015.1_g00001.1, Sme2.5_00015.1_g00011.1, Sme2.5_00015.1_g00019.1, Sme2.5_00015.1_g00020.1, Sme2.5_00015.1_g00022.1, Sme2.5_00015.1_g00028.1, Sme2.5_00016.1_g00001.1, Sme2.5_00016.1_g00002.1, Sme2.5_00016.1_g00003.1, Sme2.5_00016.1_g00005.1,
Sme2.5_00016.1_g00011.1, Sme2.5_00016.1_g00013.1, Sme2.5_00016.1_g00014.1, Sme2.5_00016.1_g00015.1, Sme2.5_00016.1_g00017.1, Sme2.5_00016.1_g00018.1, Sme2.5_00016.1_g00020.1, Sme2.5_00016.1_g00025.1, Sme2.5_00016.1_g00026.1, Sme2.5_00016.1_g00027.1, Sme2.5_00017.1_g00002.1, Sme2.5_00017.1_g00004.1, Sme2.5_00017.1_g00008.1, Sme2.5_00017.1_g00009.1, Sme2.5_00017.1_g00016.1, Sme2.5_00017.1_g00022.1, Sme2.5_00017.1_g00026.1, Sme2.5_00017.1_g00030.1, Sme2.5_00017.1_g00032.1, Sme2.5_00017.1_g00033.1, Sme2.5_00017.1_g00036.1, Sme2.5_00017.1_g00039.1, Sme2.5_00017.1_g00047.1, Sme2.5_00017.1_g00048.1, Sme2.5_00018.1_g00001.1,
Sme2.5_00018.1_g00004.1, Sme2.5_00018.1_g00008.1, Sme2.5_00018.1_g00016.1, Sme2.5_00018.1_g00028.1, Sme2.5_00018.1_g00031.1, Sme2.5_00019.1_g00014.1, Sme2.5_00019.1_g00021.1, Sme2.5_00019.1_g00023.1, Sme2.5_00021.1_g00001.1, Sme2.5_00021.1_g00003.1, Sme2.5_00021.1_g00006.1, Sme2.5_00021.1_g00007.1, Sme2.5_00021.1_g00008.1, Sme2.5_00021.1_g00010.1, Sme2.5_00021.1_g00011.1, Sme2.5_00021.1_g00015.1, Sme2.5_00021.1_g00019.1, Sme2.5_00021.1_g00023.1, Sme2.5_00021.1_g00024.1, Sme2.5_00021.1_g00027.1, Sme2.5_00022.1_g00002.1, Sme2.5_00022.1_g00006.1, Sme2.5_00022.1_g00010.1, Sme2.5_00022.1_g00013.1, Sme2.5_00022.1_g00015.1,
Sme2.5_00022.1_g00018.1, Sme2.5_00022.1_g00020.1, Sme2.5_00022.1_g00021.1, Sme2.5_00023.1_g00024.1, Sme2.5_00023.1_g00025.1, Sme2.5_00024.1_g00005.1, Sme2.5_00024.1_g00006.1, Sme2.5_00024.1_g00013.1, Sme2.5_00024.1_g00017.1, Sme2.5_00024.1_g00018.1, Sme2.5_00024.1_g00020.1, Sme2.5_00024.1_g00022.1, Sme2.5_00024.1_g00027.1, Sme2.5_00024.1_g00028.1, Sme2.5_00024.1_g00029.1, Sme2.5_00025.1_g00006.1, Sme2.5_00025.1_g00012.1, Sme2.5_00025.1_g00017.1, Sme2.5_00025.1_g00019.1, Sme2.5_00025.1_g00023.1, Sme2.5_00025.1_g00027.1, Sme2.5_00026.1_g00008.1, Sme2.5_00026.1_g00015.1, Sme2.5_00026.1_g00023.1, Sme2.5_00027.1_g00018.1,
Sme2.5_00027.1_g00024.1, Sme2.5_00027.1_g00027.1, Sme2.5_00027.1_g00029.1, Sme2.5_00027.1_g00031.1, Sme2.5_00029.1_g00008.1, Sme2.5_00029.1_g00012.1, Sme2.5_00029.1_g00014.1, Sme2.5_00029.1_g00022.1, Sme2.5_00029.1_g00023.1, Sme2.5_00029.1_g00027.1, Sme2.5_00029.1_g00028.1, Sme2.5_00029.1_g00036.1, Sme2.5_00030.1_g00002.1, Sme2.5_00030.1_g00005.1, Sme2.5_00030.1_g00010.1, Sme2.5_00030.1_g00014.1, Sme2.5_00030.1_g00024.1, Sme2.5_00031.1_g00003.1, Sme2.5_00031.1_g00009.1, Sme2.5_00031.1_g00013.1, Sme2.5_00031.1_g00018.1, Sme2.5_00033.1_g00001.1, Sme2.5_00033.1_g00005.1, Sme2.5_00033.1_g00006.1, Sme2.5_00033.1_g00014.1,
Sme2.5_00033.1_g00015.1, Sme2.5_00033.1_g00017.1, Sme2.5_00033.1_g00019.1, Sme2.5_00033.1_g00021.1, Sme2.5_00033.1_g00022.1, Sme2.5_00034.1_g00004.1, Sme2.5_00034.1_g00006.1, Sme2.5_00034.1_g00009.1, Sme2.5_00034.1_g00010.1, Sme2.5_00034.1_g00020.1, Sme2.5_00034.1_g00022.1, Sme2.5_00035.1_g00012.1, Sme2.5_00036.1_g00010.1, Sme2.5_00036.1_g00015.1, Sme2.5_00036.1_g00019.1, Sme2.5_00036.1_g00025.1, Sme2.5_00036.1_g00030.1, Sme2.5_00037.1_g00003.1, Sme2.5_00037.1_g00004.1, Sme2.5_00037.1_g00005.1, Sme2.5_00037.1_g00010.1, Sme2.5_00037.1_g00012.1, Sme2.5_00037.1_g00013.1, Sme2.5_00037.1_g00015.1, Sme2.5_00037.1_g00019.1,
Sme2.5_00037.1_g00020.1, Sme2.5_00037.1_g00021.1, Sme2.5_00037.1_g00029.1, Sme2.5_00038.1_g00007.1, Sme2.5_00038.1_g00012.1, Sme2.5_00038.1_g00016.1, Sme2.5_00038.1_g00021.1, Sme2.5_00038.1_g00023.1, Sme2.5_00038.1_g00024.1, Sme2.5_00039.1_g00005.1, Sme2.5_00039.1_g00009.1, Sme2.5_00039.1_g00011.1, Sme2.5_00039.1_g00013.1, Sme2.5_00039.1_g00023.1, Sme2.5_00040.1_g00013.1, Sme2.5_00041.1_g00001.1, Sme2.5_00041.1_g00005.1, Sme2.5_00041.1_g00011.1, Sme2.5_00041.1_g00013.1, Sme2.5_00041.1_g00018.1, Sme2.5_00041.1_g00019.1, Sme2.5_00041.1_g00026.1, Sme2.5_00041.1_g00027.1, Sme2.5_00042.1_g00002.1, Sme2.5_00043.1_g00002.1,
Sme2.5_00043.1_g00007.1, Sme2.5_00043.1_g00010.1, Sme2.5_00043.1_g00013.1, Sme2.5_00043.1_g00014.1, Sme2.5_00043.1_g00019.1, Sme2.5_00043.1_g00027.1, Sme2.5_00043.1_g00028.1, Sme2.5_00044.1_g00007.1, Sme2.5_00044.1_g00019.1, Sme2.5_00044.1_g00020.1, Sme2.5_00044.1_g00027.1, Sme2.5_00044.1_g00032.1, Sme2.5_00045.1_g00021.1, Sme2.5_00046.1_g00016.1, Sme2.5_00046.1_g00021.1, Sme2.5_00046.1_g00025.1, Sme2.5_00047.1_g00002.1, Sme2.5_00047.1_g00012.1, Sme2.5_00047.1_g00016.1, Sme2.5_00047.1_g00017.1, Sme2.5_00047.1_g00018.1, Sme2.5_00047.1_g00023.1, Sme2.5_00047.1_g00024.1, Sme2.5_00047.1_g00025.1, Sme2.5_00047.1_g00027.1,
Sme2.5_00048.1_g00001.1, Sme2.5_00048.1_g00004.1, Sme2.5_00048.1_g00009.1, Sme2.5_00048.1_g00010.1, Sme2.5_00048.1_g00012.1, Sme2.5_00048.1_g00014.1, Sme2.5_00048.1_g00027.1, Sme2.5_00048.1_g00030.1, Sme2.5_00049.1_g00010.1, Sme2.5_00049.1_g00014.1, Sme2.5_00049.1_g00022.1, Sme2.5_00049.1_g00025.1, Sme2.5_00049.1_g00027.1, Sme2.5_00049.1_g00028.1, Sme2.5_00050.1_g00010.1, Sme2.5_00050.1_g00017.1, Sme2.5_00051.1_g00003.1, Sme2.5_00051.1_g00019.1, Sme2.5_00052.1_g00011.1, Sme2.5_00052.1_g00012.1, Sme2.5_00054.1_g00006.1, Sme2.5_00054.1_g00009.1, Sme2.5_00054.1_g00025.1, Sme2.5_00056.1_g00013.1, Sme2.5_00056.1_g00024.1,
Sme2.5_00057.1_g00005.1, Sme2.5_00057.1_g00016.1, Sme2.5_00057.1_g00018.1, Sme2.5_00057.1_g00020.1, Sme2.5_00057.1_g00028.1, Sme2.5_00057.1_g00034.1, Sme2.5_00058.1_g00004.1, Sme2.5_00058.1_g00011.1, Sme2.5_00058.1_g00013.1, Sme2.5_00058.1_g00018.1, Sme2.5_00058.1_g00023.1, Sme2.5_00059.1_g00011.1, Sme2.5_00059.1_g00014.1, Sme2.5_00059.1_g00018.1, Sme2.5_00059.1_g00019.1, Sme2.5_00059.1_g00021.1, Sme2.5_00059.1_g00023.1, Sme2.5_00061.1_g00002.1, Sme2.5_00061.1_g00006.1, Sme2.5_00061.1_g00007.1, Sme2.5_00061.1_g00015.1, Sme2.5_00062.1_g00001.1, Sme2.5_00062.1_g00006.1, Sme2.5_00062.1_g00017.1, Sme2.5_00063.1_g00004.1,
Sme2.5_00064.1_g00002.1, Sme2.5_00064.1_g00007.1, Sme2.5_00064.1_g00022.1, Sme2.5_00064.1_g00029.1, Sme2.5_00065.1_g00002.1, Sme2.5_00065.1_g00012.1, Sme2.5_00065.1_g00014.1, Sme2.5_00065.1_g00015.1, Sme2.5_00065.1_g00019.1, Sme2.5_00065.1_g00024.1, Sme2.5_00066.1_g00016.1, Sme2.5_00066.1_g00026.1, Sme2.5_00066.1_g00027.1, Sme2.5_00066.1_g00030.1, Sme2.5_00066.1_g00034.1, Sme2.5_00066.1_g00036.1, Sme2.5_00067.1_g00005.1, Sme2.5_00067.1_g00006.1, Sme2.5_00068.1_g00003.1, Sme2.5_00068.1_g00014.1, Sme2.5_00068.1_g00023.1, Sme2.5_00068.1_g00024.1, Sme2.5_00070.1_g00010.1, Sme2.5_00070.1_g00013.1, Sme2.5_00070.1_g00014.1,
Sme2.5_00071.1_g00007.1, Sme2.5_00071.1_g00009.1, Sme2.5_00072.1_g00011.1, Sme2.5_00072.1_g00020.1, Sme2.5_00073.1_g00010.1, Sme2.5_00074.1_g00005.1, Sme2.5_00075.1_g00021.1, Sme2.5_00075.1_g00025.1, Sme2.5_00075.1_g00026.1, Sme2.5_00076.1_g00004.1, Sme2.5_00076.1_g00006.1, Sme2.5_00076.1_g00008.1, Sme2.5_00076.1_g00010.1, Sme2.5_00076.1_g00015.1, Sme2.5_00077.1_g00002.1, Sme2.5_00077.1_g00006.1, Sme2.5_00077.1_g00007.1, Sme2.5_00077.1_g00011.1, Sme2.5_00077.1_g00015.1, Sme2.5_00077.1_g00020.1, Sme2.5_00077.1_g00022.1, Sme2.5_00078.1_g00011.1, Sme2.5_00078.1_g00015.1, Sme2.5_00079.1_g00004.1, Sme2.5_00079.1_g00010.1,
Sme2.5_00079.1_g00013.1, Sme2.5_00079.1_g00018.1, Sme2.5_00079.1_g00021.1, Sme2.5_00080.1_g00004.1, Sme2.5_00080.1_g00011.1, Sme2.5_00081.1_g00001.1, Sme2.5_00081.1_g00003.1, Sme2.5_00081.1_g00011.1, Sme2.5_00081.1_g00013.1, Sme2.5_00081.1_g00019.1, Sme2.5_00081.1_g00021.1, Sme2.5_00081.1_g00022.1, Sme2.5_00081.1_g00027.1, Sme2.5_00082.1_g00001.1, Sme2.5_00082.1_g00022.1, Sme2.5_00082.1_g00023.1, Sme2.5_00083.1_g00004.1, Sme2.5_00083.1_g00009.1, Sme2.5_00083.1_g00011.1, Sme2.5_00083.1_g00013.1, Sme2.5_00083.1_g00014.1, Sme2.5_00083.1_g00018.1, Sme2.5_00085.1_g00007.1, Sme2.5_00085.1_g00008.1, Sme2.5_00085.1_g00041.1,
Sme2.5_00085.1_g00042.1, Sme2.5_00085.1_g00043.1, Sme2.5_00085.1_g00047.1, Sme2.5_00086.1_g00002.1, Sme2.5_00086.1_g00011.1, Sme2.5_00086.1_g00013.1, Sme2.5_00086.1_g00014.1, Sme2.5_00086.1_g00015.1, Sme2.5_00086.1_g00016.1, Sme2.5_00087.1_g00004.1, Sme2.5_00087.1_g00005.1, Sme2.5_00087.1_g00008.1, Sme2.5_00087.1_g00017.1, Sme2.5_00087.1_g00027.1, Sme2.5_00087.1_g00028.1, Sme2.5_00088.1_g00013.1, Sme2.5_00088.1_g00019.1, Sme2.5_00088.1_g00020.1, Sme2.5_00088.1_g00021.1, Sme2.5_00089.1_g00015.1, Sme2.5_00089.1_g00017.1, Sme2.5_00090.1_g00004.1, Sme2.5_00090.1_g00012.1, Sme2.5_00090.1_g00014.1, Sme2.5_00090.1_g00021.1,
Sme2.5_00091.1_g00010.1, Sme2.5_00091.1_g00021.1, Sme2.5_00092.1_g00001.1, Sme2.5_00094.1_g00001.1, Sme2.5_00094.1_g00006.1, Sme2.5_00094.1_g00010.1, Sme2.5_00094.1_g00015.1, Sme2.5_00094.1_g00022.1, Sme2.5_00094.1_g00023.1, Sme2.5_00094.1_g00024.1, Sme2.5_00095.1_g00005.1, Sme2.5_00095.1_g00006.1, Sme2.5_00095.1_g00007.1, Sme2.5_00095.1_g00009.1, Sme2.5_00095.1_g00012.1, Sme2.5_00095.1_g00014.1, Sme2.5_00095.1_g00020.1, Sme2.5_00096.1_g00006.1, Sme2.5_00096.1_g00011.1, Sme2.5_00097.1_g00017.1, Sme2.5_00097.1_g00020.1, Sme2.5_00097.1_g00023.1, Sme2.5_00098.1_g00003.1, Sme2.5_00098.1_g00011.1, Sme2.5_00098.1_g00021.1,
Sme2.5_00099.1_g00009.1, Sme2.5_00099.1_g00020.1, Sme2.5_00099.1_g00022.1, Sme2.5_00099.1_g00023.1, Sme2.5_00100.1_g00001.1, Sme2.5_00100.1_g00003.1, Sme2.5_00100.1_g00009.1, Sme2.5_00100.1_g00011.1, Sme2.5_00100.1_g00012.1, Sme2.5_00100.1_g00021.1, Sme2.5_00104.1_g00016.1, Sme2.5_00104.1_g00017.1, Sme2.5_00105.1_g00014.1, Sme2.5_00105.1_g00022.1, Sme2.5_00106.1_g00004.1, Sme2.5_00106.1_g00005.1, Sme2.5_00106.1_g00010.1, Sme2.5_00106.1_g00012.1, Sme2.5_00106.1_g00015.1, Sme2.5_00106.1_g00019.1, Sme2.5_00107.1_g00006.1, Sme2.5_00107.1_g00011.1, Sme2.5_00107.1_g00018.1, Sme2.5_00108.1_g00016.1, Sme2.5_00108.1_g00017.1,
Sme2.5_00110.1_g00002.1, Sme2.5_00110.1_g00003.1, Sme2.5_00110.1_g00004.1, Sme2.5_00110.1_g00005.1, Sme2.5_00110.1_g00008.1, Sme2.5_00110.1_g00009.1, Sme2.5_00110.1_g00013.1, Sme2.5_00110.1_g00019.1, Sme2.5_00111.1_g00001.1, Sme2.5_00111.1_g00006.1, Sme2.5_00112.1_g00001.1, Sme2.5_00112.1_g00002.1, Sme2.5_00112.1_g00007.1, Sme2.5_00112.1_g00009.1, Sme2.5_00112.1_g00011.1, Sme2.5_00112.1_g00024.1, Sme2.5_00113.1_g00019.1, Sme2.5_00113.1_g00021.1, Sme2.5_00114.1_g00001.1, Sme2.5_00114.1_g00009.1, Sme2.5_00114.1_g00010.1, Sme2.5_00114.1_g00018.1, Sme2.5_00114.1_g00022.1, Sme2.5_00115.1_g00002.1, Sme2.5_00115.1_g00012.1,
Sme2.5_00115.1_g00021.1, Sme2.5_00116.1_g00002.1, Sme2.5_00116.1_g00012.1, Sme2.5_00116.1_g00013.1, Sme2.5_00116.1_g00014.1, Sme2.5_00116.1_g00019.1, Sme2.5_00116.1_g00020.1, Sme2.5_00117.1_g00011.1, Sme2.5_00117.1_g00013.1, Sme2.5_00117.1_g00014.1, Sme2.5_00117.1_g00018.1, Sme2.5_00118.1_g00005.1, Sme2.5_00118.1_g00009.1, Sme2.5_00120.1_g00010.1, Sme2.5_00120.1_g00013.1, Sme2.5_00121.1_g00010.1, Sme2.5_00121.1_g00011.1, Sme2.5_00121.1_g00012.1, Sme2.5_00121.1_g00015.1, Sme2.5_00123.1_g00001.1, Sme2.5_00123.1_g00011.1, Sme2.5_00123.1_g00013.1, Sme2.5_00123.1_g00014.1, Sme2.5_00124.1_g00016.1, Sme2.5_00124.1_g00018.1,
Sme2.5_00125.1_g00008.1, Sme2.5_00125.1_g00014.1, Sme2.5_00125.1_g00016.1, Sme2.5_00126.1_g00005.1, Sme2.5_00126.1_g00006.1, Sme2.5_00126.1_g00015.1, Sme2.5_00127.1_g00009.1, Sme2.5_00127.1_g00020.1, Sme2.5_00127.1_g00022.1, Sme2.5_00128.1_g00007.1, Sme2.5_00128.1_g00008.1, Sme2.5_00128.1_g00009.1, Sme2.5_00128.1_g00011.1, Sme2.5_00128.1_g00014.1, Sme2.5_00128.1_g00015.1, Sme2.5_00128.1_g00020.1, Sme2.5_00128.1_g00021.1, Sme2.5_00129.1_g00002.1, Sme2.5_00130.1_g00006.1, Sme2.5_00130.1_g00014.1, Sme2.5_00130.1_g00016.1, Sme2.5_00130.1_g00020.1, Sme2.5_00130.1_g00023.1, Sme2.5_00131.1_g00001.1, Sme2.5_00131.1_g00010.1,
Sme2.5_00132.1_g00007.1, Sme2.5_00132.1_g00013.1, Sme2.5_00133.1_g00005.1, Sme2.5_00133.1_g00013.1, Sme2.5_00133.1_g00016.1, Sme2.5_00135.1_g00007.1, Sme2.5_00135.1_g00009.1, Sme2.5_00135.1_g00011.1, Sme2.5_00135.1_g00016.1, Sme2.5_00136.1_g00012.1, Sme2.5_00136.1_g00017.1, Sme2.5_00136.1_g00018.1, Sme2.5_00136.1_g00023.1, Sme2.5_00137.1_g00012.1, Sme2.5_00138.1_g00002.1, Sme2.5_00138.1_g00011.1, Sme2.5_00139.1_g00016.1, Sme2.5_00140.1_g00007.1, Sme2.5_00140.1_g00008.1, Sme2.5_00140.1_g00019.1, Sme2.5_00141.1_g00006.1, Sme2.5_00141.1_g00007.1, Sme2.5_00141.1_g00016.1, Sme2.5_00141.1_g00019.1, Sme2.5_00141.1_g00020.1,
Sme2.5_00142.1_g00003.1, Sme2.5_00142.1_g00004.1, Sme2.5_00142.1_g00008.1, Sme2.5_00142.1_g00009.1, Sme2.5_00142.1_g00011.1, Sme2.5_00142.1_g00012.1, Sme2.5_00143.1_g00017.1, Sme2.5_00144.1_g00013.1, Sme2.5_00145.1_g00004.1, Sme2.5_00145.1_g00006.1, Sme2.5_00146.1_g00009.1, Sme2.5_00146.1_g00014.1, Sme2.5_00146.1_g00017.1, Sme2.5_00146.1_g00020.1, Sme2.5_00146.1_g00021.1, Sme2.5_00146.1_g00022.1, Sme2.5_00146.1_g00023.1, Sme2.5_00147.1_g00019.1, Sme2.5_00148.1_g00001.1, Sme2.5_00151.1_g00003.1, Sme2.5_00151.1_g00010.1, Sme2.5_00151.1_g00013.1, Sme2.5_00151.1_g00014.1, Sme2.5_00151.1_g00017.1, Sme2.5_00151.1_g00018.1,
Sme2.5_00151.1_g00019.1, Sme2.5_00152.1_g00007.1, Sme2.5_00152.1_g00009.1, Sme2.5_00152.1_g00010.1, Sme2.5_00152.1_g00011.1, Sme2.5_00153.1_g00007.1, Sme2.5_00155.1_g00003.1, Sme2.5_00155.1_g00006.1, Sme2.5_00155.1_g00009.1, Sme2.5_00155.1_g00014.1, Sme2.5_00155.1_g00016.1, Sme2.5_00155.1_g00019.1, Sme2.5_00156.1_g00008.1, Sme2.5_00156.1_g00010.1, Sme2.5_00156.1_g00020.1, Sme2.5_00157.1_g00005.1, Sme2.5_00157.1_g00012.1, Sme2.5_00157.1_g00016.1, Sme2.5_00157.1_g00018.1, Sme2.5_00158.1_g00001.1, Sme2.5_00158.1_g00004.1, Sme2.5_00158.1_g00006.1, Sme2.5_00158.1_g00014.1, Sme2.5_00159.1_g00007.1, Sme2.5_00159.1_g00010.1,
Sme2.5_00161.1_g00001.1, Sme2.5_00161.1_g00005.1, Sme2.5_00161.1_g00011.1, Sme2.5_00161.1_g00021.1, Sme2.5_00161.1_g00022.1, Sme2.5_00161.1_g00027.1, Sme2.5_00162.1_g00009.1, Sme2.5_00162.1_g00012.1, Sme2.5_00162.1_g00014.1, Sme2.5_00163.1_g00003.1, Sme2.5_00163.1_g00005.1, Sme2.5_00163.1_g00006.1, Sme2.5_00163.1_g00012.1, Sme2.5_00163.1_g00013.1, Sme2.5_00163.1_g00014.1, Sme2.5_00163.1_g00015.1, Sme2.5_00163.1_g00016.1, Sme2.5_00164.1_g00024.1, Sme2.5_00165.1_g00002.1, Sme2.5_00165.1_g00004.1, Sme2.5_00165.1_g00007.1, Sme2.5_00165.1_g00011.1, Sme2.5_00165.1_g00020.1, Sme2.5_00166.1_g00001.1, Sme2.5_00166.1_g00006.1,
Sme2.5_00166.1_g00013.1, Sme2.5_00166.1_g00021.1, Sme2.5_00167.1_g00005.1, Sme2.5_00168.1_g00015.1, Sme2.5_00169.1_g00011.1, Sme2.5_00169.1_g00012.1, Sme2.5_00169.1_g00014.1, Sme2.5_00169.1_g00018.1, Sme2.5_00170.1_g00009.1, Sme2.5_00170.1_g00013.1, Sme2.5_00170.1_g00016.1, Sme2.5_00170.1_g00020.1, Sme2.5_00171.1_g00003.1, Sme2.5_00171.1_g00004.1, Sme2.5_00171.1_g00009.1, Sme2.5_00171.1_g00010.1, Sme2.5_00171.1_g00015.1, Sme2.5_00172.1_g00006.1, Sme2.5_00172.1_g00014.1, Sme2.5_00172.1_g00022.1, Sme2.5_00172.1_g00025.1, Sme2.5_00172.1_g00027.1, Sme2.5_00172.1_g00030.1, Sme2.5_00173.1_g00001.1, Sme2.5_00173.1_g00003.1,
Sme2.5_00173.1_g00004.1, Sme2.5_00173.1_g00007.1, Sme2.5_00173.1_g00008.1, Sme2.5_00173.1_g00009.1, Sme2.5_00173.1_g00013.1, Sme2.5_00173.1_g00014.1, Sme2.5_00174.1_g00014.1, Sme2.5_00175.1_g00001.1, Sme2.5_00175.1_g00003.1, Sme2.5_00175.1_g00005.1, Sme2.5_00175.1_g00007.1, Sme2.5_00175.1_g00010.1, Sme2.5_00175.1_g00013.1, Sme2.5_00175.1_g00016.1, Sme2.5_00175.1_g00021.1, Sme2.5_00175.1_g00022.1, Sme2.5_00176.1_g00010.1, Sme2.5_00176.1_g00012.1, Sme2.5_00176.1_g00014.1, Sme2.5_00179.1_g00002.1, Sme2.5_00179.1_g00004.1, Sme2.5_00179.1_g00012.1, Sme2.5_00179.1_g00027.1, Sme2.5_00181.1_g00001.1, Sme2.5_00181.1_g00014.1,
Sme2.5_00182.1_g00005.1, Sme2.5_00182.1_g00025.1, Sme2.5_00182.1_g00033.1, Sme2.5_00182.1_g00035.1, Sme2.5_00183.1_g00006.1, Sme2.5_00183.1_g00010.1, Sme2.5_00183.1_g00012.1, Sme2.5_00183.1_g00014.1, Sme2.5_00183.1_g00016.1, Sme2.5_00183.1_g00018.1, Sme2.5_00184.1_g00009.1, Sme2.5_00185.1_g00004.1, Sme2.5_00185.1_g00012.1, Sme2.5_00185.1_g00015.1, Sme2.5_00186.1_g00015.1, Sme2.5_00187.1_g00009.1, Sme2.5_00187.1_g00014.1, Sme2.5_00187.1_g00021.1, Sme2.5_00187.1_g00024.1, Sme2.5_00188.1_g00001.1, Sme2.5_00188.1_g00002.1, Sme2.5_00188.1_g00003.1, Sme2.5_00188.1_g00004.1, Sme2.5_00188.1_g00009.1, Sme2.5_00188.1_g00011.1,
Sme2.5_00188.1_g00016.1, Sme2.5_00188.1_g00024.1, Sme2.5_00191.1_g00004.1, Sme2.5_00191.1_g00013.1, Sme2.5_00192.1_g00001.1, Sme2.5_00192.1_g00013.1, Sme2.5_00192.1_g00014.1, Sme2.5_00193.1_g00005.1, Sme2.5_00193.1_g00007.1, Sme2.5_00194.1_g00004.1, Sme2.5_00195.1_g00001.1, Sme2.5_00195.1_g00010.1, Sme2.5_00195.1_g00011.1, Sme2.5_00196.1_g00008.1, Sme2.5_00196.1_g00014.1, Sme2.5_00196.1_g00019.1, Sme2.5_00197.1_g00002.1, Sme2.5_00197.1_g00010.1, Sme2.5_00198.1_g00008.1, Sme2.5_00200.1_g00004.1, Sme2.5_00201.1_g00015.1, Sme2.5_00201.1_g00016.1, Sme2.5_00203.1_g00006.1, Sme2.5_00203.1_g00011.1, Sme2.5_00203.1_g00012.1,
Sme2.5_00204.1_g00002.1, Sme2.5_00204.1_g00007.1, Sme2.5_00204.1_g00011.1, Sme2.5_00204.1_g00017.1, Sme2.5_00205.1_g00010.1, Sme2.5_00207.1_g00005.1, Sme2.5_00208.1_g00005.1, Sme2.5_00209.1_g00004.1, Sme2.5_00209.1_g00006.1, Sme2.5_00209.1_g00007.1, Sme2.5_00209.1_g00011.1, Sme2.5_00209.1_g00012.1, Sme2.5_00209.1_g00014.1, Sme2.5_00209.1_g00016.1, Sme2.5_00209.1_g00017.1, Sme2.5_00209.1_g00018.1, Sme2.5_00211.1_g00005.1, Sme2.5_00211.1_g00006.1, Sme2.5_00211.1_g00010.1, Sme2.5_00211.1_g00011.1, Sme2.5_00211.1_g00012.1, Sme2.5_00211.1_g00016.1, Sme2.5_00213.1_g00009.1, Sme2.5_00213.1_g00013.1, Sme2.5_00215.1_g00002.1,
Sme2.5_00215.1_g00006.1, Sme2.5_00216.1_g00006.1, Sme2.5_00216.1_g00008.1, Sme2.5_00216.1_g00009.1, Sme2.5_00216.1_g00012.1, Sme2.5_00216.1_g00013.1, Sme2.5_00216.1_g00015.1, Sme2.5_00216.1_g00021.1, Sme2.5_00216.1_g00023.1, Sme2.5_00216.1_g00025.1, Sme2.5_00216.1_g00026.1, Sme2.5_00217.1_g00005.1, Sme2.5_00219.1_g00007.1, Sme2.5_00219.1_g00012.1, Sme2.5_00222.1_g00009.1, Sme2.5_00222.1_g00011.1, Sme2.5_00222.1_g00020.1, Sme2.5_00223.1_g00010.1, Sme2.5_00223.1_g00011.1, Sme2.5_00223.1_g00012.1, Sme2.5_00225.1_g00010.1, Sme2.5_00225.1_g00016.1, Sme2.5_00225.1_g00018.1, Sme2.5_00225.1_g00021.1, Sme2.5_00225.1_g00034.1,
Sme2.5_00225.1_g00036.1, Sme2.5_00225.1_g00038.1, Sme2.5_00226.1_g00011.1, Sme2.5_00226.1_g00029.1, Sme2.5_00226.1_g00033.1, Sme2.5_00227.1_g00003.1, Sme2.5_00228.1_g00001.1, Sme2.5_00228.1_g00002.1, Sme2.5_00228.1_g00004.1, Sme2.5_00228.1_g00012.1, Sme2.5_00230.1_g00002.1, Sme2.5_00230.1_g00014.1, Sme2.5_00230.1_g00016.1, Sme2.5_00230.1_g00017.1, Sme2.5_00230.1_g00018.1, Sme2.5_00232.1_g00001.1, Sme2.5_00232.1_g00006.1, Sme2.5_00232.1_g00013.1, Sme2.5_00232.1_g00019.1, Sme2.5_00233.1_g00010.1, Sme2.5_00234.1_g00005.1, Sme2.5_00234.1_g00008.1, Sme2.5_00234.1_g00009.1, Sme2.5_00234.1_g00010.1, Sme2.5_00234.1_g00012.1,
Sme2.5_00234.1_g00016.1, Sme2.5_00235.1_g00003.1, Sme2.5_00235.1_g00018.1, Sme2.5_00236.1_g00012.1, Sme2.5_00236.1_g00014.1, Sme2.5_00236.1_g00016.1, Sme2.5_00236.1_g00023.1, Sme2.5_00237.1_g00005.1, Sme2.5_00237.1_g00008.1, Sme2.5_00237.1_g00012.1, Sme2.5_00238.1_g00001.1, Sme2.5_00238.1_g00006.1, Sme2.5_00238.1_g00010.1, Sme2.5_00238.1_g00012.1, Sme2.5_00238.1_g00013.1, Sme2.5_00239.1_g00003.1, Sme2.5_00239.1_g00012.1, Sme2.5_00240.1_g00010.1, Sme2.5_00242.1_g00003.1, Sme2.5_00243.1_g00001.1, Sme2.5_00243.1_g00003.1, Sme2.5_00243.1_g00015.1, Sme2.5_00243.1_g00017.1, Sme2.5_00247.1_g00011.1, Sme2.5_00247.1_g00015.1,
Sme2.5_00248.1_g00011.1, Sme2.5_00248.1_g00013.1, Sme2.5_00248.1_g00021.1, Sme2.5_00250.1_g00006.1, Sme2.5_00250.1_g00015.1, Sme2.5_00250.1_g00018.1, Sme2.5_00252.1_g00008.1, Sme2.5_00254.1_g00001.1, Sme2.5_00254.1_g00010.1, Sme2.5_00254.1_g00019.1, Sme2.5_00256.1_g00002.1, Sme2.5_00256.1_g00003.1, Sme2.5_00256.1_g00009.1, Sme2.5_00257.1_g00011.1, Sme2.5_00258.1_g00013.1, Sme2.5_00259.1_g00002.1, Sme2.5_00260.1_g00014.1, Sme2.5_00261.1_g00002.1, Sme2.5_00261.1_g00013.1, Sme2.5_00264.1_g00003.1, Sme2.5_00264.1_g00004.1, Sme2.5_00264.1_g00005.1, Sme2.5_00264.1_g00017.1, Sme2.5_00264.1_g00022.1, Sme2.5_00264.1_g00027.1,
Sme2.5_00264.1_g00028.1, Sme2.5_00265.1_g00008.1, Sme2.5_00265.1_g00010.1, Sme2.5_00268.1_g00004.1, Sme2.5_00268.1_g00008.1, Sme2.5_00269.1_g00003.1, Sme2.5_00269.1_g00007.1, Sme2.5_00269.1_g00011.1, Sme2.5_00273.1_g00007.1, Sme2.5_00273.1_g00011.1, Sme2.5_00275.1_g00001.1, Sme2.5_00275.1_g00003.1, Sme2.5_00275.1_g00007.1, Sme2.5_00275.1_g00014.1, Sme2.5_00276.1_g00022.1, Sme2.5_00277.1_g00007.1, Sme2.5_00279.1_g00001.1, Sme2.5_00280.1_g00016.1, Sme2.5_00281.1_g00001.1, Sme2.5_00281.1_g00005.1, Sme2.5_00281.1_g00006.1, Sme2.5_00281.1_g00009.1, Sme2.5_00282.1_g00002.1, Sme2.5_00282.1_g00008.1, Sme2.5_00282.1_g00016.1,
Sme2.5_00283.1_g00003.1, Sme2.5_00283.1_g00007.1, Sme2.5_00283.1_g00010.1, Sme2.5_00284.1_g00008.1, Sme2.5_00284.1_g00012.1, Sme2.5_00284.1_g00014.1, Sme2.5_00286.1_g00001.1, Sme2.5_00286.1_g00004.1, Sme2.5_00286.1_g00006.1, Sme2.5_00286.1_g00012.1, Sme2.5_00286.1_g00019.1, Sme2.5_00287.1_g00005.1, Sme2.5_00287.1_g00009.1, Sme2.5_00287.1_g00010.1, Sme2.5_00287.1_g00012.1, Sme2.5_00287.1_g00019.1, Sme2.5_00288.1_g00002.1, Sme2.5_00288.1_g00010.1, Sme2.5_00288.1_g00012.1, Sme2.5_00289.1_g00003.1, Sme2.5_00289.1_g00019.1, Sme2.5_00290.1_g00010.1, Sme2.5_00291.1_g00018.1, Sme2.5_00292.1_g00003.1, Sme2.5_00292.1_g00005.1,
Sme2.5_00292.1_g00008.1, Sme2.5_00293.1_g00012.1, Sme2.5_00294.1_g00006.1, Sme2.5_00294.1_g00012.1, Sme2.5_00295.1_g00004.1, Sme2.5_00296.1_g00010.1, Sme2.5_00297.1_g00005.1, Sme2.5_00297.1_g00007.1, Sme2.5_00297.1_g00008.1, Sme2.5_00297.1_g00010.1, Sme2.5_00297.1_g00012.1, Sme2.5_00297.1_g00019.1, Sme2.5_00298.1_g00001.1, Sme2.5_00298.1_g00006.1, Sme2.5_00298.1_g00007.1, Sme2.5_00298.1_g00013.1, Sme2.5_00298.1_g00015.1, Sme2.5_00298.1_g00017.1, Sme2.5_00299.1_g00008.1, Sme2.5_00299.1_g00012.1, Sme2.5_00299.1_g00016.1, Sme2.5_00300.1_g00014.1, Sme2.5_00301.1_g00004.1, Sme2.5_00302.1_g00003.1, Sme2.5_00302.1_g00005.1,
Sme2.5_00303.1_g00001.1, Sme2.5_00303.1_g00017.1, Sme2.5_00304.1_g00016.1, Sme2.5_00306.1_g00010.1, Sme2.5_00306.1_g00013.1, Sme2.5_00307.1_g00013.1, Sme2.5_00308.1_g00009.1, Sme2.5_00310.1_g00002.1, Sme2.5_00310.1_g00006.1, Sme2.5_00310.1_g00012.1, Sme2.5_00311.1_g00001.1, Sme2.5_00311.1_g00008.1, Sme2.5_00317.1_g00005.1, Sme2.5_00317.1_g00008.1, Sme2.5_00317.1_g00016.1, Sme2.5_00317.1_g00017.1, Sme2.5_00319.1_g00001.1, Sme2.5_00319.1_g00002.1, Sme2.5_00319.1_g00003.1, Sme2.5_00319.1_g00004.1, Sme2.5_00319.1_g00006.1, Sme2.5_00319.1_g00008.1, Sme2.5_00319.1_g00014.1, Sme2.5_00320.1_g00011.1, Sme2.5_00320.1_g00012.1,
Sme2.5_00320.1_g00014.1, Sme2.5_00321.1_g00009.1, Sme2.5_00323.1_g00007.1, Sme2.5_00323.1_g00012.1, Sme2.5_00323.1_g00013.1, Sme2.5_00323.1_g00015.1, Sme2.5_00324.1_g00009.1, Sme2.5_00324.1_g00014.1, Sme2.5_00325.1_g00003.1, Sme2.5_00325.1_g00010.1, Sme2.5_00325.1_g00011.1, Sme2.5_00326.1_g00004.1, Sme2.5_00326.1_g00010.1, Sme2.5_00327.1_g00001.1, Sme2.5_00327.1_g00009.1, Sme2.5_00331.1_g00014.1, Sme2.5_00332.1_g00004.1, Sme2.5_00332.1_g00009.1, Sme2.5_00332.1_g00011.1, Sme2.5_00332.1_g00012.1, Sme2.5_00332.1_g00015.1, Sme2.5_00332.1_g00016.1, Sme2.5_00335.1_g00006.1, Sme2.5_00336.1_g00006.1, Sme2.5_00338.1_g00001.1,
Sme2.5_00338.1_g00002.1, Sme2.5_00339.1_g00005.1, Sme2.5_00341.1_g00004.1, Sme2.5_00341.1_g00007.1, Sme2.5_00341.1_g00013.1, Sme2.5_00341.1_g00014.1, Sme2.5_00341.1_g00016.1, Sme2.5_00341.1_g00019.1, Sme2.5_00342.1_g00009.1, Sme2.5_00343.1_g00001.1, Sme2.5_00343.1_g00003.1, Sme2.5_00343.1_g00015.1, Sme2.5_00344.1_g00003.1, Sme2.5_00344.1_g00008.1, Sme2.5_00344.1_g00009.1, Sme2.5_00344.1_g00012.1, Sme2.5_00345.1_g00001.1, Sme2.5_00345.1_g00004.1, Sme2.5_00345.1_g00008.1, Sme2.5_00345.1_g00010.1, Sme2.5_00345.1_g00020.1, Sme2.5_00345.1_g00021.1, Sme2.5_00345.1_g00023.1, Sme2.5_00346.1_g00019.1, Sme2.5_00346.1_g00023.1,
Sme2.5_00347.1_g00005.1, Sme2.5_00347.1_g00007.1, Sme2.5_00347.1_g00008.1, Sme2.5_00347.1_g00010.1, Sme2.5_00348.1_g00014.1, Sme2.5_00351.1_g00002.1, Sme2.5_00351.1_g00003.1, Sme2.5_00351.1_g00017.1, Sme2.5_00351.1_g00021.1, Sme2.5_00351.1_g00023.1, Sme2.5_00352.1_g00012.1, Sme2.5_00352.1_g00013.1, Sme2.5_00353.1_g00015.1, Sme2.5_00353.1_g00019.1, Sme2.5_00354.1_g00002.1, Sme2.5_00354.1_g00005.1, Sme2.5_00354.1_g00010.1, Sme2.5_00354.1_g00012.1, Sme2.5_00354.1_g00013.1, Sme2.5_00357.1_g00002.1, Sme2.5_00357.1_g00007.1, Sme2.5_00357.1_g00014.1, Sme2.5_00359.1_g00011.1, Sme2.5_00360.1_g00006.1, Sme2.5_00361.1_g00002.1,
Sme2.5_00361.1_g00003.1, Sme2.5_00361.1_g00009.1, Sme2.5_00361.1_g00011.1, Sme2.5_00361.1_g00014.1, Sme2.5_00362.1_g00013.1, Sme2.5_00363.1_g00006.1, Sme2.5_00364.1_g00005.1, Sme2.5_00365.1_g00011.1, Sme2.5_00365.1_g00012.1, Sme2.5_00366.1_g00016.1, Sme2.5_00367.1_g00004.1, Sme2.5_00367.1_g00005.1, Sme2.5_00367.1_g00008.1, Sme2.5_00367.1_g00011.1, Sme2.5_00367.1_g00013.1, Sme2.5_00368.1_g00002.1, Sme2.5_00368.1_g00004.1, Sme2.5_00370.1_g00007.1, Sme2.5_00370.1_g00010.1, Sme2.5_00371.1_g00005.1, Sme2.5_00371.1_g00007.1, Sme2.5_00372.1_g00002.1, Sme2.5_00372.1_g00006.1, Sme2.5_00372.1_g00009.1, Sme2.5_00372.1_g00015.1,
Sme2.5_00374.1_g00002.1, Sme2.5_00374.1_g00010.1, Sme2.5_00374.1_g00014.1, Sme2.5_00374.1_g00015.1, Sme2.5_00375.1_g00002.1, Sme2.5_00377.1_g00003.1, Sme2.5_00377.1_g00009.1, Sme2.5_00377.1_g00015.1, Sme2.5_00378.1_g00002.1, Sme2.5_00378.1_g00003.1, Sme2.5_00378.1_g00008.1, Sme2.5_00378.1_g00016.1, Sme2.5_00378.1_g00020.1, Sme2.5_00378.1_g00021.1, Sme2.5_00379.1_g00001.1, Sme2.5_00379.1_g00007.1, Sme2.5_00381.1_g00003.1, Sme2.5_00383.1_g00010.1, Sme2.5_00383.1_g00016.1, Sme2.5_00383.1_g00017.1, Sme2.5_00385.1_g00006.1, Sme2.5_00386.1_g00001.1, Sme2.5_00386.1_g00007.1, Sme2.5_00386.1_g00008.1, Sme2.5_00386.1_g00015.1,
Sme2.5_00387.1_g00002.1, Sme2.5_00388.1_g00006.1, Sme2.5_00388.1_g00009.1, Sme2.5_00388.1_g00015.1, Sme2.5_00391.1_g00003.1, Sme2.5_00391.1_g00007.1, Sme2.5_00391.1_g00008.1, Sme2.5_00391.1_g00010.1, Sme2.5_00391.1_g00011.1, Sme2.5_00392.1_g00009.1, Sme2.5_00392.1_g00020.1, Sme2.5_00393.1_g00005.1, Sme2.5_00393.1_g00011.1, Sme2.5_00394.1_g00005.1, Sme2.5_00395.1_g00013.1, Sme2.5_00395.1_g00014.1, Sme2.5_00396.1_g00003.1, Sme2.5_00396.1_g00004.1, Sme2.5_00396.1_g00008.1, Sme2.5_00396.1_g00016.1, Sme2.5_00396.1_g00026.1, Sme2.5_00398.1_g00010.1, Sme2.5_00398.1_g00017.1, Sme2.5_00398.1_g00018.1, Sme2.5_00398.1_g00020.1
